Organism: Kitasatospora atroaurantiaca. Proteins placed by automatic annotation (unreviewed entries).

Member: long-chain-fatty-acyl-CoA reductase (EC 1.2.1.50). Genes: FB465_0533 (A0A561EJ17)
  a long-chain fatty aldehyde + NADP(+) + CoA = a long-chain fatty acyl-CoA + NADPH + H(+) [RHEA:15437]

Pathway: fatty acid reduction for biolumincescence (lipid metabolism) in Kitasatospora atroaurantiaca.
